One subsystem of EMBL GEMs Chryseobacterium chaponense DSM 23145, a genome-scale metabolic model of Chryseobacterium chaponense DSM 23145: 3 reactions and 4 genes.
The model file names no subsystems; reactions are grouped by the subsystem or pathway that their identifiers have in BiGG, VMH, KEGG or MetaCyc, so a group may be only a fragment of its pathway.

1. ACP1 FMN, EC 3.1.3.2
   FMN + H2O -> Phosphate + Riboflavin  (cytosol)
   Genes: WP_076386797.1

2. GTP cyclohydrolase II
   GTP + 3 H2O -> Formate + 2 H+ + Diphosphate + 2 5 Diamino 6 hydroxy 4 5 phosphoribosylamino pyrimidine  (cytosol)
   Genes: WP_076384325.1 or WP_076386397.1

3. Diaminohydroxyphosphoribosylaminopyrimidine deaminase
   H+ + H2O + 2 5 Diamino 6 hydroxy 4 5 phosphoribosylamino pyrimidine -> 5-Amino-6-(5'-phosphoribosylamino)uracil + Ammonium  (cytosol)
   Genes: WP_076388055.1

Subsystem: Riboflavin metabolism